Glycerophospholipid metabolism in Staphylococcus epidermidis NIHLM039 (part 2 of 2)
Subsystem of AGORA2 Staphylococcus epidermidis NIHLM039, a genome-scale metabolic model of Staphylococcus epidermidis NIHLM039, version 2.01. It holds 178 reactions and 63 genes.

91. isohexadecanoyl-1-acylglycerol-3-phosphate O-acyltransferase (ACOAAGPATI16), EC 2.3.1.51
   1-isohexadecanoyl-sn-glycerol 3-phosphate (14-methyl-pentadecanoyl, iso-C16) + fa6coa,Iso-C16:0 CoA Isohexadecanoyl-CoA => CoA + H+ + 1,2-diisohexadecanoyl-sn-glycerol 3-phosphate (14-methyl-pentadecanoyl, iso-C16)  (cytosol)
   Genes: EQW00_RS05675 [WP_001830872.1] or HMPREF9985_RS09360

92. isohexadecanoyl-phosphatidate cytidylyltransferase (DASYNI16), EC 2.7.7.41
   CTP + H+ + 1,2-diisohexadecanoyl-sn-glycerol 3-phosphate (14-methyl-pentadecanoyl, iso-C16) => CDP-1,2-diisohexadecanoylglycerol (14-methyl-pentadecanoyl, iso-C16) + Diphosphate  (cytosol)
   Genes: WP_002499012.1 or HMPREF9985_RS07165

93. isohexadecanoyl-CDPdiacylglycerolsn-glycerol-3-phosphate 3-phosphatidyltransferase (PGSAI16), EC 2.7.8.5
   CDP-1,2-diisohexadecanoylglycerol (14-methyl-pentadecanoyl, iso-C16) + Glycerol 3-phosphate => CMP + H+ + Phosphatidylglycerophosphate (14-methylpentadecanoyl, iso-C16)  (cytosol)
   Genes: WP_002470245.1 or HMPREF9985_RS07275

94. isoheptadecanoyl-glycerol-3-phosphate O-acyltransferase (G3PATI17), EC 2.3.1.15
   Glycerol 3-phosphate + fa11coa, Iso-C17:0 CoA Isoheptadecanoyl-CoA => 1-isoheptadecanoyl-sn-glycerol 3-phosphate (15-methyl-hexadecanoyl, iso-C17) + CoA  (cytosol)
   Genes: plsY [WP_002439653.1] or (HMPREF9985_RS07010 and HMPREF9985_RS07630)

95. isoheptadecanoyl-1-acylglycerol-3-phosphate O-acyltransferase (ACOAAGPATI17), EC 2.3.1.51
   1-isoheptadecanoyl-sn-glycerol 3-phosphate (15-methyl-hexadecanoyl, iso-C17) + fa11coa, Iso-C17:0 CoA Isoheptadecanoyl-CoA => CoA + 1,2-diisoheptadecanoyl-sn-glycerol 3-phosphate (15-methyl-hexadecanoyl, iso-C17)  (cytosol)
   Genes: HMPREF9985_RS09360 or EQW00_RS05675 [WP_001830872.1]

96. isoheptadecanoyl-phosphatidate cytidylyltransferase (DASYNI17), EC 2.7.7.41
   CTP + H+ + 1,2-diisoheptadecanoyl-sn-glycerol 3-phosphate (15-methyl-hexadecanoyl, iso-C17) => CDP-1,2-diisoheptadecanoylglycerol (15-methyl-hexadecanoyl, iso-C17) + Diphosphate  (cytosol)
   Genes: HMPREF9985_RS07165 or WP_002499012.1

97. isoheptadecanoyl-CDPdiacylglycerolsn-glycerol-3-phosphate 3-phosphatidyltransferase (PGSAI17), EC 2.7.8.5
   CDP-1,2-diisoheptadecanoylglycerol (15-methyl-hexadecanoyl, iso-C17) + Glycerol 3-phosphate => CMP + H+ + Phosphatidylglycerophosphate (15-methyl-hexadecanoyl, iso-C17)  (cytosol)
   Genes: HMPREF9985_RS07275 or WP_002470245.1

98. isoheptadecanoyl-Phosphatidylglycerophosphate phosphohydrolase (PGPPI17), EC 3.1.3.27
   H2O + Phosphatidylglycerophosphate (15-methyl-hexadecanoyl, iso-C17) => Phosphatidylglycerol (15-methyl-hexadecanoyl, iso-C17) + phosphate  (cytosol)

99. isoheptadecanoyl-CDPdiacylglycerol-serine O-phosphatidyltransferase (PSSAI17), EC 2.7.8.8
   CDP-1,2-diisoheptadecanoylglycerol (15-methyl-hexadecanoyl, iso-C17) + L-serine => CMP + H+ + Phosphatidylserine (15-methyl-hexadecanoyl, iso-C17)  (cytosol)

100. isoheptadecanoyl-phosphatidylserine decarboxylase (PSDI17), EC 4.1.1.65
   H+ + Phosphatidylserine (15-methyl-hexadecanoyl, iso-C17) => CO2 + Phosphatidylethanolamine (15-methyl-hexadecanoyl, iso-C17)  (cytosol)

101. isoheptadecanoyl-phosphatidic acid phosphatase (PAI17P), EC 3.1.3.4
   H2O + 1,2-diisoheptadecanoyl-sn-glycerol 3-phosphate (15-methyl-hexadecanoyl, iso-C17) => 1,2-Diisoheptadecanoyl-sn-glycerol + phosphate  (cytosol)

102. isoheptadecanoyl-Diacylglycerol kinase (IHDGK), EC 2.7.1.107
   1,2-Diisoheptadecanoyl-sn-glycerol + ATP => ADP + H+ + 1,2-diisoheptadecanoyl-sn-glycerol 3-phosphate (15-methyl-hexadecanoyl, iso-C17)  (cytosol)
   Genes: WP_002470339.1 or EQW00_RS06400 [WP_001831257.1] or HMPREF9985_RS08650

103. glycerol-3-phosphate cytidylyltransferase (G3PCT), EC 2.7.7.39
   CTP + Glycerol 3-phosphate + H+ => CDPglycerol + Diphosphate  (cytosol)

104. Glycerol-3-Phosphate Dehydrogenase (NAD) (G3PD1), EC 1.1.1.94
   Glycerol 3-phosphate + NAD+ <=> Dihydroxyacetone phosphate + H+ + NADH  (cytosol)
   Genes: HMPREF9985_RS08220 or HMPREF9985_RS08220

105. Alkaline Phosphatase (ALKP), EC 3.1.3.1
   Dihydroxyacetone phosphate + H2O => glycerone + phosphate  (cytosol)
   Genes: HMPREF9985_RS02020 or WP_002470345.1 or uptA [WP_001831584.1]

106. glycerol-3-phosphate dehydrogenase (NADP) (G3PD2), EC 1.1.1.94
   Glycerol 3-phosphate + NADP+ => Dihydroxyacetone phosphate + H+ + NADPH  (cytosol)
   Genes: HMPREF9985_RS08220 or HMPREF9985_RS08220

107. glycerol-3-phosphate dehydrogenase (ubiquinone-8) (G3PD5), EC 1.1.99.5
   Glycerol 3-phosphate + Ubiquinone-8 => Dihydroxyacetone phosphate + Ubiquinol-8  (cytosol)
   Genes: HMPREF9985_RS07365 or EQW00_RS07740 [WP_001832566.1]

108. glycerol-3-phosphate dehydrogenase (menaquinone-8) (G3PD6), EC 1.1.99.5
   Glycerol 3-phosphate + Menaquinone 8 => Dihydroxyacetone phosphate + Menaquinol 8  (cytosol)
   Genes: EQW00_RS07740 [WP_001832566.1] or HMPREF9985_RS07365

109. glycerol-3-phosphate dehydrogenase (demethylmenaquinone-8) (G3PD7), EC 1.1.99.5
   2-Demethylmenaquinone 8 + Glycerol 3-phosphate => 2-Demethylmenaquinol 8 + Dihydroxyacetone phosphate  (cytosol)
   Genes: EQW00_RS07740 [WP_001832566.1] or HMPREF9985_RS07365

110. glycerol 3 phosphate dehydrogenase FAD irreversible (G3PD8i)
   FAD + Glycerol 3-phosphate => Dihydroxyacetone phosphate + FADH2  (cytosol)
   Genes: EQW00_RS07740 [WP_001832566.1] or HMPREF9985_RS07365

111. Phosphatidylserine syntase (n-C18:0) (PSSA180), EC 2.7.8.8
   CDP-1,2-dioctadecanoylglycerol + L-serine => CMP + H+ + phosphatidylserine (dioctadecanoyl, n-C18:0)  (cytosol)

112. Phosphatidylserine decarboxylase (n-C18:0) (PSD180), EC 4.1.1.65
   H+ + phosphatidylserine (dioctadecanoyl, n-C18:0) => CO2 + phosphatidylethanolamine (dioctadecanoyl, n-C18:0)  (cytosol)

113. anteisopentadecanoyl-UDP-glucosyltransferase (monoglucosyl) (AIPDUDPMG)
   1,2-Dianteisopentadecanoyl-sn-glycerol + UDPglucose <=> H+ + Monoglucosyl-1,2 dianteisopentadecanoylglycerol + UDP  (cytosol)
   Genes: HMPREF9985_RS06095

114. anteisopentadecanoyl-UDP-glucosyltransferase (diglucosyl) (AIPDUDPG)
   Monoglucosyl-1,2 dianteisopentadecanoylglycerol + UDPglucose <=> Diglucosyl-1,2 dianteisopentadecanoylglycerol + H+ + UDP  (cytosol)
   Genes: HMPREF9985_RS06095

115. N-Acyl-L-amino-acid amidohydrolase (ALAAH)
   N-Acyl-L-amino acid + H2O <=> R total + H+ + L-2-Amino acid  (cytosol)
   Genes: WP_002493784.1 or WP_002458109.1

116. 1,2-Diacyl-3-beta-D-galactosyl-sn-glycerol acylhydrolase (DABGGAH)
   D-Galactosyldiacylglycerol + 2 H2O <=> Galactosylglycerol + 2 R total + 2 H+  (cytosol)
   Genes: HMPREF9985_RS01525 or HMPREF9985_RS01680

117. apolipoprotein N acyl transferase (APAT), EC 2.3.1.-
   Acetyl-CoA + H2O + 2,3,4,5-Tetrahydrodipicolinate <=> N Acetyl L 2 amino 6 oxopimelate + CoA  (cytosol)
   Genes: 979209.3.1095.peg

118. 6-carboxyhexanoate-CoA ligase (CHCOAL), EC 6.2.1.14
   ATP + CoA + Pimelate => AMP + Pimeloyl-CoA + Diphosphate  (cytosol)

119. CTP:D-fructose-6-phosphate 1-phosphotransferase (CTPF6PT)
   CTP + D-Fructose 6-phosphate <=> CDP + D-Fructose 1,6-bisphosphate + H+  (cytosol)
   Genes: HMPREF9985_RS04310 or HMPREF9985_RS04315 or WP_002469116.1

120. diacylglycerol kinase (n-C12:0) (DAGK120), EC 2.7.1.107
   1,2-Diacyl-sn-glycerol (didodecanoyl, n-C12:0) + ATP => ADP + H+ + 1,2-didodecanoyl-sn-glycerol 3-phosphate  (cytosol)
   Genes: HMPREF9985_RS08650 or WP_002470339.1 or EQW00_RS06400 [WP_001831257.1]

121. diacylglycerol kinase (n-C14:0) (DAGK140), EC 2.7.1.107
   1,2-Diacyl-sn-glycerol (ditetradecanoyl, n-C14:0) + ATP => ADP + H+ + 1,2-ditetradecanoyl-sn-glycerol 3-phosphate  (cytosol)
   Genes: EQW00_RS06400 [WP_001831257.1] or WP_002470339.1 or HMPREF9985_RS08650

122. diacylglycerol kinase (n-C14:1) (DAGK141), EC 2.7.1.107
   1,2-Diacyl-sn-glycerol (ditetradec-7-enoyl, n-C14:1) + ATP => ADP + H+ + 1,2-ditetradec-7-enoyl-sn-glycerol 3-phosphate  (cytosol)
   Genes: WP_002470339.1 or EQW00_RS06400 [WP_001831257.1] or HMPREF9985_RS08650

123. diacylglycerol kinase (n-C16:0) (DAGK160), EC 2.7.1.107
   1,2-Diacyl-sn-glycerol (dihexadecanoyl, n-C16:0) + ATP => ADP + H+ + 1,2-dihexadecanoyl-sn-glycerol 3-phosphate  (cytosol)
   Genes: HMPREF9985_RS08650 or WP_002470339.1 or EQW00_RS06400 [WP_001831257.1]

124. diacylglycerol kinase (n-C16:1) (DAGK161), EC 2.7.1.107
   1,2-Diacyl-sn-glycerol (dihexadec-9-enoyl, n-C16:1) + ATP => ADP + H+ + 1,2-dihexadec-9-enoyl-sn-glycerol 3-phosphate  (cytosol)
   Genes: HMPREF9985_RS08650 or EQW00_RS06400 [WP_001831257.1] or WP_002470339.1

125. diacylglycerol kinase (n-C18:1) (DAGK181), EC 2.7.1.107
   1,2-Diacyl-sn-glycerol (dioctadec-11-enoyl, n-C18:1) + ATP => ADP + H+ + 1,2-dioctadec-11-enoyl-sn-glycerol 3-phosphate  (cytosol)
   Genes: EQW00_RS06400 [WP_001831257.1] or WP_002470339.1 or HMPREF9985_RS08650

126. Ethanolamine-Phosphate Cytidylyltransferase (EPCTX), EC 2.7.7.14
   (2-Aminoethyl)phosphonate + CTP + H+ => CMP-2-aminoethylphosphonate + Diphosphate  (cytosol)
   Genes: HMPREF9985_RS08770

127. Glycerophosphodiester Phosphodiesterase (Glycerophosphocholine) (GPDDA1), EC 3.1.4.2, 3.1.4.46
   sn-Glycero-3-phosphocholine + H2O => Choline + Glycerol 3-phosphate + H+  (cytosol)
   Genes: (HMPREF9985_RS09330 or EQW00_RS08535 [WP_001830132.1] or WP_002467855.1 or EQW00_RS05705 [WP_001832720.1] or HMPREF9985_RS06590) or HMPREF9985_RS05835

128. Choline dehydrogenase (NADP) (CHOLDH)
   Choline + NADP+ <=> betaine aldehyde + H+ + NADPH  (cytosol)
   Genes: HMPREF9985_RS04540 or WP_001832329.1 or HMPREF9985_RS05125

129. Choline Kinase (CHOLK), EC 2.7.1.32
   ATP + Choline => ADP + choline phosphate(1-) + H+  (cytosol)
   Genes: HMPREF9985_RS04470 or WP_002438735.1

130. Phosphatidylcholine:Sterol O-Acyltransferase (HMR_0634), EC 2.3.1.43
   cholesterol + Phosphatidylcholine => lysophosphatidylcholine + cholesterol ester  (cytosol)
   Genes: HMPREF9985_RS01250 or WP_002499129.1

131. Lysolecithin 2,3-acylmutase (LPCHOL23AM)
   2-Acyl-Sn-Glycero-3-Phosphocholine <=> lysophosphatidylcholine  (cytosol)
   Genes: HMPREF9985_RS02730

132. Lysoplasmalogen Ethanolamine Phosphohydrolase (HMR_7606), EC 3.1.4.38
   1-(1-Alkenyl)-Sn-Glycero-3-Phosphoethanolamine + H2O => 1-(1-Alkenyl)-Sn-Glycerol + O-phosphonatoethanaminium(1-) + H+  (cytosol)
   Genes: WP_010959371.1

133. Phosphoethanolamine Cytidyltransferase (PETHCT), EC 2.7.7.14
   CTP + O-phosphonatoethanaminium(1-) + H+ => CDP-ethanolamine(1-) + Diphosphate  (cytosol)
   Genes: HMPREF9985_RS08770

134. Alkyl Acylglycerol Phosphoethanolamine Transferase (AGLPET)
   1-alkyl 2-acylglycerol + CDP-ethanolamine(1-) + H+ => 1-alkyl 2-acylglycerol 3-phosphoethanolamine + CMP + H2O  (cytosol)
   Genes: mraY [WP_001830122.1] or HMPREF9985_RS06780

135. CDP-ethanolamine:N-acylsphingosine ethanolaminephosphotransferase (DAGEAPT)
   CDP-ethanolamine(1-) + N-acylsphingosine => CMP + H+ + Ceramide phosphoethanolamine  (cytosol)
   Genes: WP_002499132.1 or WP_002499131.1

136. S-Adenosyl-L-Methionine:Ethanolamine-Phosphate N-Methyltransferase (r0480), EC 2.1.1.103
   S-Adenosyl-L-methionine + O-phosphonatoethanaminium(1-) <=> N-methylethanolaminium phosphate(1-) + S-Adenosyl-L-homocysteine + H+  (cytosol)
   Genes: cobA [WP_002438313.1]

137. CTP:N-methylethanolamine-phosphate cytidylyltransferase (MEAPCT)
   N-methylethanolaminium phosphate(1-) + CTP + H+ <=> CDP-N-methylethanolamine + Diphosphate  (cytosol)
   Genes: HMPREF9985_RS04285 or EQW00_RS11040 [WP_001832311.1]

138. anteisopentadecanoyl-Diacylglycerol kinase (IAPDGK), EC 2.7.1.107
   1,2-Dianteisopentadecanoyl-sn-glycerol + ATP => ADP + H+ + 1,2-dianteisopentadecanoyl-sn-glycerol 3-phosphate (12-methyl-tetradecanoyl, anteiso-C15)  (cytosol)
   Genes: HMPREF9985_RS08650 or EQW00_RS06400 [WP_001831257.1] or WP_002470339.1

139. isohexadecanoyl-Diacylglycerol kinase (IHXDGK), EC 2.7.1.107
   1,2-Diisohexadecanoyl-sn-glycerol + ATP => ADP + H+ + 1,2-diisohexadecanoyl-sn-glycerol 3-phosphate (14-methyl-pentadecanoyl, iso-C16)  (cytosol)
   Genes: HMPREF9985_RS08650 or EQW00_RS06400 [WP_001831257.1] or WP_002470339.1

140. isopentadecanoyl-Diacylglycerol kinase (IPDGK), EC 2.7.1.107
   1,2-Diisopentadecanoyl-sn-glycerol + ATP => ADP + H+ + 1,2-diisopentadecanoyl-sn-glycerol 3-phosphate (13-methyl-tetradecanoyl, iso-C15)  (cytosol)
   Genes: HMPREF9985_RS08650 or EQW00_RS06400 [WP_001831257.1] or WP_002470339.1

141. isotetradecanoyl-Diacylglycerol kinase (ITDGK), EC 2.7.1.107
   1,2-Diisotetradecanoyl-sn-glycerol + ATP => ADP + H+ + 1,2-diisotetradecanoyl-sn-glycerol 3-phosphate (12-methyl-tridecanoyl, iso-C14)  (cytosol)
   Genes: HMPREF9985_RS08650 or WP_002470339.1 or EQW00_RS06400 [WP_001831257.1]

142. Lysophospholipase L1 (2-acylglycerophosphoethanolamine, n-C12:0) (LPLIPAL1E120), EC 3.1.1.5
   1-Acyl-sn-glycero-3-phosphoethanolamine (n-C12:0) + H2O => laurate + sn-Glycero-3-phosphoethanolamine + H+  (cytosol)
   Genes: HMPREF9985_RS09515 or EQW00_RS07735 [WP_002456557.1] or HMPREF9985_RS07370 or EQW00_RS05520 [WP_001830886.1]

143. Glycerophosphodiester phosphodiesterase (Glycerophosphoethanolamine) (GPDDA2), EC 3.1.4.46
   sn-Glycero-3-phosphoethanolamine + H2O => Ethanolamine + Glycerol 3-phosphate + H+  (cytosol)
   Genes: (EQW00_RS08535 [WP_001830132.1] or WP_002467855.1 or EQW00_RS05705 [WP_001832720.1] or HMPREF9985_RS06590 or HMPREF9985_RS09330) or HMPREF9985_RS05835

144. Lysophospholipase L1 (2-acylglycerophosphoethanolamine, n-C14:0) (LPLIPAL1E140), EC 3.1.1.5
   1-Acyl-sn-glycero-3-phosphoethanolamine (n-C14:0) + H2O => sn-Glycero-3-phosphoethanolamine + H+ + tetradecanoate (n-C14:0)  (cytosol)
   Genes: HMPREF9985_RS09515 or HMPREF9985_RS07370 or EQW00_RS07735 [WP_002456557.1] or EQW00_RS05520 [WP_001830886.1]

145. Lysophospholipase L1 (2-acylglycerophosphoethanolamine, n-C14:1) (LPLIPAL1E141), EC 3.1.1.5
   1-Acyl-sn-glycero-3-phosphoethanolamine (n-C14:1) + H2O => sn-Glycero-3-phosphoethanolamine + H+ + tetradecenoate (n-C14:1)  (cytosol)
   Genes: EQW00_RS05520 [WP_001830886.1] or HMPREF9985_RS09515 or HMPREF9985_RS07370 or EQW00_RS07735 [WP_002456557.1]

146. Lysophospholipase L1 (2-acylglycerophosphoethanolamine, n-C16:0) (LPLIPAL1E160), EC 3.1.1.5
   1-Acyl-sn-glycero-3-phosphoethanolamine (n-C16:0) + H2O => sn-Glycero-3-phosphoethanolamine + H+ + Hexadecanoate (n-C16:0)  (cytosol)
   Genes: EQW00_RS05520 [WP_001830886.1] or HMPREF9985_RS07370 or EQW00_RS07735 [WP_002456557.1] or HMPREF9985_RS09515

147. Lysophospholipase L1 (2-acylglycerophosphoethanolamine, n-C16:1) (LPLIPAL1E161), EC 3.1.1.5
   1-Acyl-sn-glycero-3-phosphoethanolamine (n-C16:1) + H2O => sn-Glycero-3-phosphoethanolamine + H+ + Hexadecenoate (n-C16:1)  (cytosol)
   Genes: HMPREF9985_RS09515 or EQW00_RS07735 [WP_002456557.1] or HMPREF9985_RS07370 or EQW00_RS05520 [WP_001830886.1]

148. Lysophospholipase L1 (2-acylglycerophosphoethanolamine, n-C18:0) (LPLIPAL1E180), EC 3.1.1.5
   1-Acyl-sn-glycero-3-phosphoethanolamine (n-C18:0) + H2O => sn-Glycero-3-phosphoethanolamine + H+ + octadecanoate (n-C18:0)  (cytosol)
   Genes: EQW00_RS07735 [WP_002456557.1] or HMPREF9985_RS07370 or HMPREF9985_RS09515 or EQW00_RS05520 [WP_001830886.1]

149. Lysophospholipase L1 (2-acylglycerophosphoethanolamine, n-C18:1) (LPLIPAL1E181), EC 3.1.1.5
   1-Acyl-sn-glycero-3-phosphoethanolamine (n-C18:1) + H2O => sn-Glycero-3-phosphoethanolamine + H+ + octadecenoate (n-C18:1)  (cytosol)
   Genes: HMPREF9985_RS09515 or EQW00_RS07735 [WP_002456557.1] or HMPREF9985_RS07370 or EQW00_RS05520 [WP_001830886.1]

150. Lysophospholipase L1 (2-acylglycerophosphoglycerol, n-C12:0) (LPLIPAL1G120), EC 3.1.1.5
   1-Acyl-sn-glycero-3-phosphoglycerol (n-C12:0) + H2O => laurate + Glycerophosphoglycerol + H+  (cytosol)
   Genes: HMPREF9985_RS07370 or EQW00_RS07735 [WP_002456557.1] or HMPREF9985_RS09515 or EQW00_RS05520 [WP_001830886.1]

151. Glycerophosphodiester phosphodiesterase (Glycerophosphoglycerol) (GPDDA4), EC 3.1.4.46
   Glycerophosphoglycerol + H2O => Glycerol 3-phosphate + Glycerol + H+  (cytosol)
   Genes: (HMPREF9985_RS06590 or EQW00_RS05705 [WP_001832720.1] or WP_002467855.1 or EQW00_RS08535 [WP_001830132.1] or HMPREF9985_RS09330) or HMPREF9985_RS05835

152. Lysophospholipase L1 (2-acylglycerophosphoglycerol, n-C14:0) (LPLIPAL1G140), EC 3.1.1.5
   1-Acyl-sn-glycero-3-phosphoglycerol (n-C14:0) + H2O => Glycerophosphoglycerol + H+ + tetradecanoate (n-C14:0)  (cytosol)
   Genes: HMPREF9985_RS09515 or HMPREF9985_RS07370 or EQW00_RS07735 [WP_002456557.1] or EQW00_RS05520 [WP_001830886.1]

153. Lysophospholipase L1 (2-acylglycerophosphoglycerol, n-C14:1) (LPLIPAL1G141), EC 3.1.1.5
   1-Acyl-sn-glycero-3-phosphoglycerol (n-C14:1) + H2O => Glycerophosphoglycerol + H+ + tetradecenoate (n-C14:1)  (cytosol)
   Genes: EQW00_RS07735 [WP_002456557.1] or HMPREF9985_RS07370 or HMPREF9985_RS09515 or EQW00_RS05520 [WP_001830886.1]

154. Lysophospholipase L1 (2-acylglycerophosphoglycerol, n-C16:0) (LPLIPAL1G160), EC 3.1.1.5
   1-Acyl-sn-glycero-3-phosphoglycerol (n-C16:0) + H2O => Glycerophosphoglycerol + H+ + Hexadecanoate (n-C16:0)  (cytosol)
   Genes: HMPREF9985_RS07370 or EQW00_RS07735 [WP_002456557.1] or HMPREF9985_RS09515 or EQW00_RS05520 [WP_001830886.1]

155. Lysophospholipase L1 (2-acylglycerophosphoglycerol, n-C16:1) (LPLIPAL1G161), EC 3.1.1.5
   1-Acyl-sn-glycero-3-phosphoglycerol (n-C16:1) + H2O => Glycerophosphoglycerol + H+ + Hexadecenoate (n-C16:1)  (cytosol)
   Genes: HMPREF9985_RS09515 or HMPREF9985_RS07370 or EQW00_RS07735 [WP_002456557.1] or EQW00_RS05520 [WP_001830886.1]

156. Lysophospholipase L1 (2-acylglycerophosphoglycerol, n-C18:0) (LPLIPAL1G180), EC 3.1.1.5
   1-Acyl-sn-glycero-3-phosphoglycerol (n-C18:0) + H2O => Glycerophosphoglycerol + H+ + octadecanoate (n-C18:0)  (cytosol)
   Genes: EQW00_RS05520 [WP_001830886.1] or HMPREF9985_RS09515 or HMPREF9985_RS07370 or EQW00_RS07735 [WP_002456557.1]

157. Lysophospholipase L1 (2-acylglycerophosphoglycerol, n-C18:1) (LPLIPAL1G181), EC 3.1.1.5
   1-Acyl-sn-glycero-3-phosphoglycerol (n-C18:1) + H2O => Glycerophosphoglycerol + H+ + octadecenoate (n-C18:1)  (cytosol)
   Genes: HMPREF9985_RS09515 or HMPREF9985_RS07370 or EQW00_RS07735 [WP_002456557.1] or EQW00_RS05520 [WP_001830886.1]

158. Lysophospholipase L2 (2-acylglycerophosphotidate, n-C12:0) (LPLIPAL2A120), EC 3.1.1.5
   2-dodecanoyl-sn-glycerol 3-phosphate + H2O => laurate + Glycerol 3-phosphate + 2 H+  (cytosol)
   Genes: HMPREF9985_RS07370 or EQW00_RS07735 [WP_002456557.1] or HMPREF9985_RS09515 or EQW00_RS05520 [WP_001830886.1]

159. Lysophospholipase L2 (2-acylglycerophosphotidate, n-C14:0) (LPLIPAL2A140), EC 3.1.1.5
   2-tetradecanoyl-sn-glycerol 3-phosphate + H2O => Glycerol 3-phosphate + 2 H+ + tetradecanoate (n-C14:0)  (cytosol)
   Genes: EQW00_RS05520 [WP_001830886.1] or EQW00_RS07735 [WP_002456557.1] or HMPREF9985_RS07370 or HMPREF9985_RS09515

160. Lysophospholipase L2 (2-acylglycerophosphotidate, n-C14:1) (LPLIPAL2A141), EC 3.1.1.5
   2-tetradec-7-enoyl-sn-glycerol 3-phosphate + H2O => Glycerol 3-phosphate + 2 H+ + tetradecenoate (n-C14:1)  (cytosol)
   Genes: EQW00_RS05520 [WP_001830886.1] or HMPREF9985_RS09515 or EQW00_RS07735 [WP_002456557.1] or HMPREF9985_RS07370

161. Lysophospholipase L2 (2-acylglycerophosphotidate, n-C16:0) (LPLIPAL2A160), EC 3.1.1.5
   2-hexadecanoyl-sn-glycerol 3-phosphate + H2O => Glycerol 3-phosphate + 2 H+ + Hexadecanoate (n-C16:0)  (cytosol)
   Genes: HMPREF9985_RS09515 or HMPREF9985_RS07370 or EQW00_RS07735 [WP_002456557.1] or EQW00_RS05520 [WP_001830886.1]

162. Lysophospholipase L2 (2-acylglycerophosphotidate, n-C16:1) (LPLIPAL2A161), EC 3.1.1.5
   2-hexadec-9-enoyl-sn-glycerol 3-phosphate + H2O => Glycerol 3-phosphate + 2 H+ + Hexadecenoate (n-C16:1)  (cytosol)
   Genes: EQW00_RS05520 [WP_001830886.1] or HMPREF9985_RS07370 or EQW00_RS07735 [WP_002456557.1] or HMPREF9985_RS09515

163. Lysophospholipase L2 (2-acylglycerophosphotidate, n-C18:0) (LPLIPAL2A180), EC 3.1.1.5
   2-octadecanoyl-sn-glycerol 3-phosphate + H2O => Glycerol 3-phosphate + 2 H+ + octadecanoate (n-C18:0)  (cytosol)
   Genes: EQW00_RS05520 [WP_001830886.1] or HMPREF9985_RS07370 or EQW00_RS07735 [WP_002456557.1] or HMPREF9985_RS09515

164. Lysophospholipase L2 (2-acylglycerophosphotidate, n-C18:1) (LPLIPAL2A181), EC 3.1.1.5
   2-octadec-11-enoyl-sn-glycerol 3-phosphate + H2O => Glycerol 3-phosphate + 2 H+ + octadecenoate (n-C18:1)  (cytosol)
   Genes: EQW00_RS05520 [WP_001830886.1] or HMPREF9985_RS09515 or EQW00_RS07735 [WP_002456557.1] or HMPREF9985_RS07370

165. Lysophospholipase L2 (2-acylglycerophosphoethanolamine, n-C12:0) (LPLIPAL2E120), EC 3.1.1.5
   2-Acyl-sn-glycero-3-phosphoethanolamine (n-C12:0) + H2O => laurate + sn-Glycero-3-phosphoethanolamine + H+  (cytosol)
   Genes: HMPREF9985_RS09515 or HMPREF9985_RS07370 or EQW00_RS07735 [WP_002456557.1] or EQW00_RS05520 [WP_001830886.1]

166. Lysophospholipase L2 (2-acylglycerophosphoethanolamine, n-C14:0) (LPLIPAL2E140), EC 3.1.1.5
   2-Acyl-sn-glycero-3-phosphoethanolamine (n-C14:0) + H2O => sn-Glycero-3-phosphoethanolamine + H+ + tetradecanoate (n-C14:0)  (cytosol)
   Genes: EQW00_RS05520 [WP_001830886.1] or EQW00_RS07735 [WP_002456557.1] or HMPREF9985_RS07370 or HMPREF9985_RS09515

167. Lysophospholipase L2 (2-acylglycerophosphoethanolamine, n-C14:1) (LPLIPAL2E141), EC 3.1.1.5
   2-Acyl-sn-glycero-3-phosphoethanolamine (n-C14:1) + H2O => sn-Glycero-3-phosphoethanolamine + H+ + tetradecenoate (n-C14:1)  (cytosol)
   Genes: HMPREF9985_RS09515 or HMPREF9985_RS07370 or EQW00_RS07735 [WP_002456557.1] or EQW00_RS05520 [WP_001830886.1]

168. Lysophospholipase L2 (2-acylglycerophosphoethanolamine, n-C16:0) (LPLIPAL2E160), EC 3.1.1.5
   2-Acyl-sn-glycero-3-phosphoethanolamine (n-C16:0) + H2O => sn-Glycero-3-phosphoethanolamine + H+ + Hexadecanoate (n-C16:0)  (cytosol)
   Genes: EQW00_RS07735 [WP_002456557.1] or HMPREF9985_RS07370 or HMPREF9985_RS09515 or EQW00_RS05520 [WP_001830886.1]

169. Lysophospholipase L2 (2-acylglycerophosphoethanolamine, n-C16:1) (LPLIPAL2E161), EC 3.1.1.5
   2-Acyl-sn-glycero-3-phosphoethanolamine (n-C16:1) + H2O => sn-Glycero-3-phosphoethanolamine + H+ + Hexadecenoate (n-C16:1)  (cytosol)
   Genes: EQW00_RS05520 [WP_001830886.1] or HMPREF9985_RS09515 or HMPREF9985_RS07370 or EQW00_RS07735 [WP_002456557.1]

170. Lysophospholipase L2 (2-acylglycerophosphoethanolamine, n-C18:0) (LPLIPAL2E180), EC 3.1.1.5
   2-Acyl-sn-glycero-3-phosphoethanolamine (n-C18:0) + H2O => sn-Glycero-3-phosphoethanolamine + H+ + octadecanoate (n-C18:0)  (cytosol)
   Genes: EQW00_RS05520 [WP_001830886.1] or HMPREF9985_RS09515 or HMPREF9985_RS07370 or EQW00_RS07735 [WP_002456557.1]

171. Lysophospholipase L2 (2-acylglycerophosphoethanolamine, n-C18:1) (LPLIPAL2E181), EC 3.1.1.5
   2-Acyl-sn-glycero-3-phosphoethanolamine (n-C18:1) + H2O => sn-Glycero-3-phosphoethanolamine + H+ + octadecenoate (n-C18:1)  (cytosol)
   Genes: EQW00_RS05520 [WP_001830886.1] or HMPREF9985_RS09515 or HMPREF9985_RS07370 or EQW00_RS07735 [WP_002456557.1]

172. Lysophospholipase L2 (2-acylglycerophosphoglycerol, n-C12:0) (LPLIPAL2G120), EC 3.1.1.5
   2-Acyl-sn-glycero-3-phosphoglycerol (n-C12:0) + H2O => laurate + Glycerophosphoglycerol + H+  (cytosol)
   Genes: EQW00_RS07735 [WP_002456557.1] or HMPREF9985_RS07370 or HMPREF9985_RS09515 or EQW00_RS05520 [WP_001830886.1]

173. Lysophospholipase L2 (2-acylglycerophosphoglycerol, n-C14:0) (LPLIPAL2G140), EC 3.1.1.5
   2-Acyl-sn-glycero-3-phosphoglycerol (n-C14:0) + H2O => Glycerophosphoglycerol + H+ + tetradecanoate (n-C14:0)  (cytosol)
   Genes: EQW00_RS05520 [WP_001830886.1] or HMPREF9985_RS07370 or EQW00_RS07735 [WP_002456557.1] or HMPREF9985_RS09515

174. Lysophospholipase L2 (2-acylglycerophosphoglycerol, n-C14:1) (LPLIPAL2G141), EC 3.1.1.5
   2-Acyl-sn-glycero-3-phosphoglycerol (n-C14:1) + H2O => Glycerophosphoglycerol + H+ + tetradecenoate (n-C14:1)  (cytosol)
   Genes: EQW00_RS05520 [WP_001830886.1] or EQW00_RS07735 [WP_002456557.1] or HMPREF9985_RS07370 or HMPREF9985_RS09515

175. Lysophospholipase L2 (2-acylglycerophosphoglycerol, n-C16:0) (LPLIPAL2G160), EC 3.1.1.5
   2-Acyl-sn-glycero-3-phosphoglycerol (n-C16:0) + H2O => Glycerophosphoglycerol + H+ + Hexadecanoate (n-C16:0)  (cytosol)
   Genes: EQW00_RS05520 [WP_001830886.1] or HMPREF9985_RS09515 or HMPREF9985_RS07370 or EQW00_RS07735 [WP_002456557.1]

176. Lysophospholipase L2 (2-acylglycerophosphoglycerol, n-C16:1) (LPLIPAL2G161), EC 3.1.1.5
   2-Acyl-sn-glycero-3-phosphoglycerol (n-C16:1) + H2O => Glycerophosphoglycerol + H+ + Hexadecenoate (n-C16:1)  (cytosol)
   Genes: EQW00_RS05520 [WP_001830886.1] or HMPREF9985_RS09515 or HMPREF9985_RS07370 or EQW00_RS07735 [WP_002456557.1]

177. Lysophospholipase L2 (2-acylglycerophosphoglycerol, n-C18:0) (LPLIPAL2G180), EC 3.1.1.5
   2-Acyl-sn-glycero-3-phosphoglycerol (n-C18:0) + H2O => Glycerophosphoglycerol + H+ + octadecanoate (n-C18:0)  (cytosol)
   Genes: EQW00_RS07735 [WP_002456557.1] or HMPREF9985_RS07370 or HMPREF9985_RS09515 or EQW00_RS05520 [WP_001830886.1]

178. Lysophospholipase L2 (2-acylglycerophosphoglycerol, n-C18:1) (LPLIPAL2G181), EC 3.1.1.5
   2-Acyl-sn-glycero-3-phosphoglycerol (n-C18:1) + H2O => Glycerophosphoglycerol + H+ + octadecenoate (n-C18:1)  (cytosol)
   Genes: HMPREF9985_RS09515 or EQW00_RS07735 [WP_002456557.1] or HMPREF9985_RS07370 or EQW00_RS05520 [WP_001830886.1]